Naphthalene degradation - Burkholderia ambifaria AMMD
KEGG pathway bam00626
Organism: Burkholderia ambifaria AMMD (Prokaryotes > Bacteria > Betaproteobacteria > Burkholderia)
Projected from a reference pathway through KEGG orthologs, so not all of it need apply to this organism.
Class: Metabolism > Xenobiotics biodegradation and metabolism

Reactions:
* 1-Hydroxymethylnaphthalene => 1-Naphthaldehyde. 1-Hydroxymethylnaphthalene + NAD+ <=> 1-Naphthaldehyde + NADH + H+ (R06917, EC 1.1.1.1). Catalysed by S-(hydroxymethyl)glutathione dehydrogenase / alcohol dehydrogenase: Bamb_6311; alcohol dehydrogenase, propanol-preferring: Bamb_3811, Bamb_3870.
* (2-Naphthyl)methanol => 2-Naphthaldehyde. (2-Naphthyl)methanol + NAD+ <=> 2-Naphthaldehyde + NADH + H+ (R06927, EC 1.1.1.1). Catalysed by S-(hydroxymethyl)glutathione dehydrogenase / alcohol dehydrogenase: Bamb_6311; alcohol dehydrogenase, propanol-preferring: Bamb_3811, Bamb_3870.
